A KEGG organism pathway
Organism: Sulfurisphaera javensis (Prokaryotes > Archaea > Thermoproteota > Sulfurisphaera)
Derived from the reference map by orthology, which does not show that the pathway is active here.
Only part of this genome's gene assignments is listed here.

## Reactions
- L-Aspartate => L-Aspartyl-tRNA(Asn). ATP + L-Aspartate + tRNA(Asn) <=> AMP + Diphosphate + L-Aspartyl-tRNA(Asn) (R03647, EC 6.1.1.23). Catalysed by nondiscriminating aspartyl-tRNA synthetase: aspS (SJAV_11730).
- L-Asparaginyl-tRNA(Asn) => L-Aspartyl-tRNA(Asn). L-Asparaginyl-tRNA(Asn) + L-Glutamate + Orthophosphate + ADP <=> L-Aspartyl-tRNA(Asn) + L-Glutamine + ATP + H2O (R04212, EC 6.3.5.6). Catalysed by aspartyl-tRNA(Asn)/glutamyl-tRNA(Gln) amidotransferase subunit B: gatB (SJAV_12610); aspartyl-tRNA(Asn)/glutamyl-tRNA(Gln) amidotransferase subunit C: gatC (SJAV_22840).
- L-Cysteine => L-Cysteinyl-tRNA(Cys). ATP + L-Cysteine + tRNA(Cys) <=> AMP + Diphosphate + L-Cysteinyl-tRNA(Cys) (R03650, EC 6.1.1.16). Catalysed by cysteinyl-tRNA synthetase: cysS (SJAV_05780).
- Glutaminyl-tRNA => L-Glutamyl-tRNA(Gln). Glutaminyl-tRNA + L-Glutamate + Orthophosphate + ADP <=> L-Glutamyl-tRNA(Gln) + L-Glutamine + ATP + H2O (R03905, EC 6.3.5.7). Catalysed by aspartyl-tRNA(Asn)/glutamyl-tRNA(Gln) amidotransferase subunit B: gatB; aspartyl-tRNA(Asn)/glutamyl-tRNA(Gln) amidotransferase subunit C: gatC; glutamyl-tRNA(Gln) amidotransferase subunit E: gatE (SJAV_22630).
- Glycine => Glycyl-tRNA(Gly). ATP + Glycine + tRNA(Gly) <=> AMP + Diphosphate + Glycyl-tRNA(Gly) (R03654, EC 6.1.1.14). Catalysed by glycyl-tRNA synthetase: glyS (SJAV_13450).
- L-Histidine => L-Histidyl-tRNA(His). ATP + L-Histidine + tRNA(His) <=> AMP + Diphosphate + L-Histidyl-tRNA(His) (R03655, EC 6.1.1.21). Catalysed by histidyl-tRNA synthetase: hisS (SJAV_13030).
- L-Isoleucine => L-Isoleucyl-tRNA(Ile). ATP + L-Isoleucine + tRNA(Ile) <=> AMP + Diphosphate + L-Isoleucyl-tRNA(Ile) (R03656, EC 6.1.1.5). Catalysed by isoleucyl-tRNA synthetase: ileS (SJAV_14340).
- L-Leucine => L-Leucyl-tRNA. ATP + L-Leucine + tRNA(Leu) <=> AMP + Diphosphate + L-Leucyl-tRNA (R03657, EC 6.1.1.4). Catalysed by leucyl-tRNA synthetase: leuS_1 (SJAV_16430), leuS_2 (SJAV_24270).
- L-Lysine => L-Lysyl-tRNA. ATP + L-Lysine + tRNA(Lys) <=> AMP + Diphosphate + L-Lysyl-tRNA (R03658, EC 6.1.1.6). Catalysed by lysyl-tRNA synthetase, class II: lysS_1 (SJAV_04320).
- L-Methionine => L-Methionyl-tRNA. ATP + L-Methionine + tRNA(Met) <=> AMP + Diphosphate + L-Methionyl-tRNA (R03659, EC 6.1.1.10). Catalysed by methionyl-tRNA synthetase: metG_1 (SJAV_23990).
- L-Phenylalanine => L-Phenylalanyl-tRNA(Phe). ATP + L-Phenylalanine + tRNA(Phe) <=> AMP + Diphosphate + L-Phenylalanyl-tRNA(Phe) (R03660, EC 6.1.1.20). Catalysed by phenylalanyl-tRNA synthetase beta chain: pheT (SJAV_23820).
- L-Proline => L-Prolyl-tRNA(Pro). ATP + L-Proline + tRNA(Pro) <=> AMP + Diphosphate + L-Prolyl-tRNA(Pro) (R03661, EC 6.1.1.15). Catalysed by prolyl-tRNA synthetase: proS (SJAV_24080).
- L-Serine => L-Seryl-tRNA(Ser). ATP + L-Serine + tRNA(Ser) <=> AMP + Diphosphate + L-Seryl-tRNA(Ser) (R03662, EC 6.1.1.11). Catalysed by seryl-tRNA synthetase: serS (SJAV_24390).
- L-Threonine => L-Threonyl-tRNA(Thr). ATP + L-Threonine + tRNA(Thr) <=> AMP + Diphosphate + L-Threonyl-tRNA(Thr) (R03663, EC 6.1.1.3). Catalysed by threonyl-tRNA synthetase: thrS (SJAV_20680).
- L-Valine => L-Valyl-tRNA(Val). ATP + L-Valine + tRNA(Val) <=> AMP + Diphosphate + L-Valyl-tRNA(Val) (R03665, EC 6.1.1.9). Catalysed by valyl-tRNA synthetase: SJAV_22260.
- L-Aspartate => L-Aspartyl-tRNA(Asp). tRNA(Asp) + L-Aspartate + ATP <=> L-Aspartyl-tRNA(Asp) + Diphosphate + AMP (R05577, EC 6.1.1.23). Catalysed by nondiscriminating aspartyl-tRNA synthetase: aspS.
- L-Serine => L-Seryl-tRNA(Sec). ATP + L-Serine + tRNA(Sec) <=> AMP + Diphosphate + L-Seryl-tRNA(Sec) (R08218, EC 6.1.1.11). Catalysed by seryl-tRNA synthetase: serS.

## Other genes on the map
- SJAV_t00160: tRNA-His [K14226]
- SJAV_t00250: tRNA-Tyr [K14236]

This pathway is Aminoacyl-tRNA biosynthesis - Sulfurisphaera javensis.
KEGG pathway sjv00970
Class: Genetic Information Processing > Translation
